A KEGG organism pathway
Organism: Maylandia zebra (zebra mbuna) (Eukaryotes > Animals > Fishes > other Teleostei)
Genes are placed on KEGG's reference pathway by orthology. The organism may not use every step.

## Interactions and regulation (reference wiring, genes placed by orthology)
  Key: -> activation, -| inhibition, => induced expression, =| repressed expression, --- binding, -+- dissociation, ..> indirect effect, -/- lost interaction, ... state change.
  tgfbr1b group (tgfbr1b, tgfbr2b, tgfbr2l, 101479131 [TGFBR2], 112430746 [TGFBR2], 112435557 [TGFBR2]) phosphorylates smad2 group (smad2, smad3b, 101470473 [SMAD2], 101485832 [SMAD3])
  the complex of sh3kbp1 + sh3gl1b group (sh3gl1b, sh3gl3a, sh3gl2a, sh3glb1a, sh3glb2b, 101477894 [SH3GL], 101486400 [SH3GL], 101468191 [SH3GLB2], 101475988 [SH3GLB2], 112435068 [SH3GLB2]) + cbl group (cbl, cblb, cblc, 101471367 [CBL], 101484693 [CBL], 143416644 [CBL]) --- egfra group (egfra, pdgfra, fgfr2, fgfr3, fgfr4, igf1rb, igf1ra, 101477281 [EGFR])
  the complex of epn3a group (epn3a, epn3b, epn2, epn1a, 101478652 [EPN]) + eps15l1b group (eps15l1b, eps15l1a, eps15, 101470953 [EPS15]) --- egfra group
  the complex of clta group (clta, cltb, cltca, cltcl1, 101475502 [CLTC]) + ap2a1 group (ap2a1, ap2b1, ap2m1, ap2s1, 101484185 [AP2A]) --- ehd2b/101470158 [EHD2]
  cblb group (cbl, cblb, cblc, nedd4a, nedd4l, mdm2, traf6, rnf41, itchb, itcha, smurf1, wwp1, 101471367 [CBL], 101484693 [CBL], 143416644 [CBL], 101467626 [SMURF], 101469682 [SMURF]) ubiquitinates egfra group
  the complex of ldlrap1b group (ldlrap1b, ldlrap1a, si:dkey-71h2.2, si:dkey-19b23.8) + dab2 --- ldlrb/ldlra/106675973 [LDLR]
  The complex of grk1b group (grk1b, grk7b, grk1a, grk7a, grk3, grk5l, grk4, grk6, 101487838 [GRK1_7], 112435182 [GRK1_7], 101468334 [GRK4_5_6]) + arrb2/arrb1 phosphorylates ccr8.2 group (ccr8.2, cxcr2, cxcr4b, 101466405 [CCR5], 101466687 [CCR5], 101466948 [CCR5], 101470187 [CCR5], 101470477 [CCR5], 106675697 [CCR5], 112431315 [CCR5], 112431316 [CCR5], 112432192 [CCR5], 112435075 [CCR5], 112435561 [CCR5], 101477118 [CXCR2], 101487265 [CXCR2], 111501317 [CXCR2], 112432347 [CXCR2], 112432835 [CXCR2], 112433194 [CXCR2], 101476935 [CXCR4])
  rhoab group (rhoab, rhoca, rhoaa, 101464339 [RHOA], 101476261 [RHOA], 101485690 [RHOA]) --- il2rb group (il2rb, 101463632 [IL2RB], 101486983 [IL2RB], 112435013 [IL2RB], 101473695 [IL2RG], 101474000 [IL2RG])
  src/101476411 [SRC] phosphorylates cav1 group (cav1, cav4b, cav2, cav4a, cav3, 101469442 [CAV2])
  ehd3 --- rbsn
  rbsn --- rab4a; ehd1a
  rab4a --- rufy1/rufy2
  ehd1a --- rab11fip1a group (rab11fip1a, rab11fip1b, rab11fip2, rab11fip5b, rab11fip5a)
  rab11fip1a group --- rab11al group (rab11al, rab11a, 143421142 [RAB11A], 101463983 [RAB11B], 101479629 [RAB11B], 101480206 [RAB11B])
  vps45 --- rbsn
  chmp5a/chmp5b/112429947 [CHMP5] --- vps4b/vps4a/101481666 [VPS4]
  vps4b/vps4a/101481666 [VPS4] --- vta1
  chmp7 --- chmp4ba group (chmp4ba, chmp4c, 101468919 [CHMP4A_B], 101480787 [CHMP4A_B])
  chmp4ba group --- pdcd6ip
  chmp1a/chmp1b/101483318 [CHMP1] --- the complex of vps4b/vps4a/101481666 [VPS4] + vta1; chmp2a/chmp2ba
  hgs/101466364 [HGS] --- stam/stam2
  mvb12a group (mvb12a, mvb12bb, mvb12ba, 112435130 [FAM125]) --- pdcd6ip

## Genes
  pip5k1ab (101464829): phosphatidylinositol 4-phosphate 5-kinase type-1 alpha isoform X1 [K00889; EC 2.7.1.68]
  101479988: phosphatidylinositol 4-phosphate 5-kinase type-1 alpha [K00889; EC 2.7.1.68]
  pip5k1ca (101480499): phosphatidylinositol 4-phosphate 5-kinase type-1 gamma isoform X1 [K00889; EC 2.7.1.68]
  pip5k1bb (101482492): phosphatidylinositol 4-phosphate 5-kinase type-1 beta [K00889; EC 2.7.1.68]
  pip5k1ba (101485932): phosphatidylinositol 4-phosphate 5-kinase type-1 beta [K00889; EC 2.7.1.68]
  101486656: phosphatidylinositol 4-phosphate 5-kinase type-1 gamma isoform X1 [K00889; EC 2.7.1.68]
  grk1b (101466666): rhodopsin kinase [K00909; EC 2.7.11.14]
  grk7b (101476749): rhodopsin kinase 2 [K00909; EC 2.7.11.14]
  grk1a (101482657): rhodopsin kinase [K00909; EC 2.7.11.14]
  grk7a (101484663): rhodopsin kinase [K00909; EC 2.7.11.14]
  101487838: rhodopsin kinase [K00909; EC 2.7.11.14]
  112435182: rhodopsin kinase-like [K00909; EC 2.7.11.14]
  grk3 (101476711): beta-adrenergic receptor kinase 2 isoform X1 [K00910; EC 2.7.11.15]
  101470809: phospholipase D1 isoform X1 [K01115; EC 3.1.4.4]
  pld1a (101480431): phospholipase D1 [K01115; EC 3.1.4.4]
  pld2 (101486254): phospholipase D1 isoform X1 [K01115; EC 3.1.4.4]
  dnm3b (101463593): dynamin-3 isoform X1 [K01528; EC 3.6.5.5]
  dnm3a (101467302): dynamin-3 isoform X1 [K01528; EC 3.6.5.5]
  dnm1b (101486486): dynamin-1 isoform X1 [K01528; EC 3.6.5.5]
  dnm1a (101486913): dynamin-1 isoform X7 [K01528; EC 3.6.5.5]
  hrasb (101474892): GTPase HRas [K02833]
  traf6 (101469001): TNF receptor-associated factor 6 [K03175; EC 2.3.2.27]
  hspa8 (101464789): heat shock cognate 71 kDa protein [K03283]
  hspa8b (101480703): heat shock cognate 71 kDa protein [K03283]
  101481563: heat shock 70 kDa protein 1 [K03283]
  hsc70 (101484458): heat shock cognate 71 kDa protein [K03283]
  hspa1b (101486419): heat shock 70 kDa protein 1 [K03283]
  101466405: C-C chemokine receptor type 2 [K04180]
  101466687: C-C chemokine receptor type 1-like [K04180]
  101466948: C-C chemokine receptor type 1-like [K04180]
  ccr8.2 (101468759): C-C chemokine receptor type 5 isoform X2 [K04180]
  101470187: C-C chemokine receptor type 2-like [K04180]
  101470477: C-C chemokine receptor type 3 [K04180]
  106675697: C-C chemokine receptor type 1 [K04180]
  112431315: C-C chemokine receptor type 2-like [K04180]
  112431316: C-C chemokine receptor type 1-like [K04180]
  112432192: C-C chemokine receptor type 2-like [K04180]
  112435075: C-C chemokine receptor type 2-like isoform X1 [K04180]
  112435561: C-C chemokine receptor type 1-like [K04180]
  cxcr4b (101476920): C-X-C chemokine receptor type 4 [K04189]
  101476935: C-X-C chemokine receptor type 4 isoform X1 [K04189]
  pard3ab (101463582): partitioning defective 3 homolog isoform X1 [K04237]
  101476097: partitioning defective 3 homolog [K04237]
  101477281: melanoma receptor tyrosine-protein kinase [K04361; EC 2.7.10.1]
  egfra (101483528): epidermal growth factor receptor [K04361; EC 2.7.10.1]
  pdgfra (101471693): platelet-derived growth factor receptor alpha [K04363; EC 2.7.10.1]
  tgfbr2b (101465777): TGF-beta receptor type-2 isoform X1 [K04388; EC 2.7.11.30]
  tgfbr2l (101478446): TGF-beta receptor type-2 [K04388; EC 2.7.11.30]
  101479131: TGF-beta receptor type-2 [K04388; EC 2.7.11.30]
  112430746: TGF-beta receptor type-2-like [K04388; EC 2.7.11.30]
  112435557: TGF-beta receptor type-2-like [K04388; EC 2.7.11.30]
  101465436: cell division control protein 42 homolog [K04393]
  101466111: cell division control protein 42 homolog [K04393]
  101466863: cell division control protein 42 homolog [K04393]
  cdc42 (101472760): cell division control protein 42 homolog [K04393]
  cdc42l (101479607): cell division control protein 42 homolog [K04393]
  101480754: cell division control protein 42 homolog isoform X2 [K04393]
  112430189: cdc42 homolog [K04393]
  arrb2 (101470144): beta-arrestin-2 isoform X3 [K04439]
  arrb1 (101482861): beta-arrestin-1 [K04439]
  101470473: mothers against decapentaplegic homolog 2 isoform X1 [K04500]
  smad2 (101480714): mothers against decapentaplegic homolog 2 isoform X3 [K04500, K23605]
  101464339: rho-related GTP-binding protein RhoA-C [K04513]
  rhoab (101465971): rho-related GTP-binding protein RhoA-B [K04513]
  rhoca (101472412): rho-related GTP-binding protein RhoA-D [K04513]
  101476261: Ras homolog gene family, member A [K04513]
  rhoaa (101478838): rho-related GTP-binding protein RhoA-C [K04513]
  101485690: rho-related GTP-binding protein RhoA-B [K04513]
  clta (101481482): clathrin light chain A isoform X1 [K04644]
  cltb (101468249): clathrin light chain B isoform X1 [K04645]
  cltca (101467120): clathrin heavy chain 1 isoform X1 [K04646]
  cltcl1 (101471166): clathrin heavy chain 1 isoform X4 [K04646]
  101475502: clathrin heavy chain 1 isoform X1 [K04646]
  tgfbr1b (101479229): TGF-beta receptor type-1 [K04674; EC 2.7.11.30]
  101467626: E3 ubiquitin-protein ligase SMURF2 isoform X1 [K04678; EC 2.3.2.26]
  101469682: E3 ubiquitin-protein ligase SMURF2 isoform X1 [K04678; EC 2.3.2.26]
  smurf1 (101471598): E3 ubiquitin-protein ligase SMURF1 isoform X1 [K04678; EC 2.3.2.26]
  zfyve9b (101478409): MAD, mothers against decapentaplegic interacting protein [K04679]
  zfyve9a (101480208): MAD, mothers against decapentaplegic interacting protein [K04679]
  zfyve16 (101483436): MAD, mothers against decapentaplegic interacting protein [K04679]
  stam (101480052): signal transducing adapter molecule 1 [K04705]
  stam2 (101481332): signal transducing adapter molecule 2 isoform X1 [K04705]
  cbl (101465135): E3 ubiquitin-protein ligase CBL isoform X2 [K04707; EC 2.3.2.27]
  101471367: E3 ubiquitin-protein ligase CBL [K04707; EC 2.3.2.27]
  101484693: E3 ubiquitin-protein ligase CBL-like [K04707; EC 2.3.2.27]
  143416644: E3 ubiquitin-protein ligase CBL-like [K04707; EC 2.3.2.27]
  101477118: C-X-C chemokine receptor type 2 [K05050]
  cxcr2 (101482159): C-X-C chemokine receptor type 2 [K05050]
  101487265: C-X-C chemokine receptor type 2 [K05050]
  111501317: LOW QUALITY PROTEIN: C-X-C chemokine receptor type 2-like [K05050]
  112432347: LOW QUALITY PROTEIN: C-X-C chemokine receptor type 2-like [K05050]
  112432835: C-X-C chemokine receptor type 2-like [K05050]
  112433194: LOW QUALITY PROTEIN: C-X-C chemokine receptor type 2-like [K05050]
  101463632: uncharacterized protein LOC101463632 [K05069]
  101486983: interleukin-2 receptor subunit beta [K05069]
  il2rb (101487003): interleukin-2 receptor subunit beta isoform X1 [K05069]
  112435013: interleukin-2 receptor subunit beta-like [K05069]
  101473695: cytokine receptor common subunit gamma [K05070]
  101474000: cytokine receptor common subunit gamma isoform X1 [K05070]
  igf1rb (101469217): insulin-like growth factor 1b receptor [K05087; EC 2.7.10.1]
  igf1ra (101479543): insulin-like growth factor 1a receptor [K05087; EC 2.7.10.1]
  fgfr2 (101463957): fibroblast growth factor receptor 2 isoform X1 [K05093; EC 2.7.10.1]
  fgfr3 (101476450): fibroblast growth factor receptor 3 isoform X1 [K05094; EC 2.7.10.1]
  fgfr4 (101477307): fibroblast growth factor receptor 4 [K05095; EC 2.7.10.1]
  itchb (101474118): E3 ubiquitin-protein ligase Itchy [K05632; EC 2.3.2.26]
  itcha (101482216): E3 ubiquitin-protein ligase Itchy [K05632; EC 2.3.2.26]
  wwp1 (101467964): NEDD4-like E3 ubiquitin-protein ligase WWP1 [K05633; EC 2.3.2.26]
  101476411: proto-oncogene tyrosine-protein kinase Src isoform X1 [K05704; EC 2.7.10.2]
  src (101479745): proto-oncogene tyrosine-protein kinase Src isoform X1 [K05704; EC 2.7.10.2]
  git1 (101469521): ARF GTPase-activating protein GIT1 isoform X1 [K05737]
  arpc5b (101472838): actin-related protein 2/3 complex subunit 5 [K05754]
  101474410: actin-related protein 2/3 complex subunit 5 [K05754]
  arpc4 (101468546): actin-related protein 2/3 complex subunit 4 [K05755]
  arpc4l (101475148): actin-related protein 2/3 complex subunit 4 [K05755]
  arpc3 (101476469): actin-related protein 2/3 complex subunit 3 [K05756]
  arpc1a (101468635): actin-related protein 2/3 complex subunit 1A [K05757]
  arpc1b (101469153): actin-related protein 2/3 complex subunit 1B [K05757]
  zgc:86896 (101471957): actin-related protein 2/3 complex subunit 1A [K05757]
  arpc2 (101487555): actin-related protein 2/3 complex subunit 2 [K05758]
  prkci (101482448): protein kinase C iota type [K06069; EC 2.7.11.13]
  pard6b (101474065): partitioning defective 6 homolog beta [K06093]
  pard6a (101478411): partitioning defective 6 homolog alpha [K06093]
  pard6gb (101479882): partitioning defective 6 homolog gamma [K06093]
  cav1 (101466056): caveolin-1 [K06278]
  101482579: transferrin receptor protein 1 [K06503]
  tfr1b (101486604): transferrin receptor protein 1 [K06503]
  106674511: transferrin receptor protein 1 [K06503]
  106675711: transferrin receptor protein 1 [K06503]
  igf2r (101469073): cation-independent mannose-6-phosphate receptor [K06564]
  mdm2 (101466094): E3 ubiquitin-protein ligase Mdm2 isoform X1 [K06643; EC 2.3.2.27]
  101479805: class I histocompatibility antigen, F10 alpha chain-like [K06751]
  101481253: major histocompatibility complex class I-related gene protein-like [K06751]
  101483272: major histocompatibility complex class I-related gene protein isoform X2 [K06751]
  si:dkey-16l2.16 (101473432): ras-related protein Rab-35 isoform X1 [K07876]
  rab35b (101481894): ras-related protein Rab-35 isoform X1 [K07876]
  rab4a (101471216): ras-related protein Rab-4A isoform X2 [K07879]
  101476881: ras-related protein Rab-5A [K07887]
  rab5ab (101481330): ras-related protein Rab-5A [K07887]
  rab5b (101475520): ras-related protein Rab-5B [K07888]
  101465912: ras-related protein Rab-5C [K07889]
  rab5c (101481749): ras-related protein Rab-5C [K07889]
  rab22a (101477923): ras-related protein Rab-22A [K07891]
  rab31 (101486134): ras-related protein Rab-31 [K07891]
  rab7a (101464763): ras-related protein rab7 [K07897; EC 3.6.5.2]
  101468851: ras-related protein rab7 [K07897; EC 3.6.5.2]
  101469527: ras-related protein rab7 [K07897; EC 3.6.5.2]
  si:dkey-13a21.4 (101486296): ras-related protein rab7 [K07897; EC 3.6.5.2]
  101474139: ras-related protein Rab-8A [K07901]
  rab8a (101478042): ras-related protein Rab-8A [K07901]
  rab10 (101475045): ras-related protein Rab-10 [K07903]
  rab11al (101465743): ras-related protein Rab-11A [K07904]
  rab11a (101468935): ras-related protein Rab-11A [K07904]
  143421142: Ras-related protein Rab-11A [K07904]
  101463983: ras-related protein Rab-11B [K07905]
  101479629: ras-related protein Rab-11B [K07905]
  101480206: ras-related protein Rab-11B [K07905]
  arf2b (101469037): ADP-ribosylation factor 1 [K07937]
  arf2a (101471187): ADP-ribosylation factor 1 [K07937]
  arf1 (101471922): ADP-ribosylation factor 1 [K07937]
  arf3a (101464624): ADP-ribosylation factor 3 [K07938]
  arf3b (101470280): ADP-ribosylation factor 3 [K07938]
  101470700: ADP-ribosylation factor 4 [K07939]
  101470987: ADP-ribosylation factor 4 [K07939]
  101471715: ADP-ribosylation factor 4 [K07939]
  101477376: ADP-ribosylation factor 5 [K07939]
  arf6b (101476180): ADP-ribosylation factor 6 [K07941]
  arf6a (101478443): ADP-ribosylation factor 6 [K07941]
  grk5l (101467438): G protein-coupled receptor kinase 5 [K08291; EC 2.7.11.16]
  101468334: G protein-coupled receptor kinase 5 [K08291; EC 2.7.11.16]
  grk4 (101472775): G protein-coupled receptor kinase 6 isoform X1 [K08291; EC 2.7.11.16]
  grk6 (101486524): G protein-coupled receptor kinase 6 isoform X1 [K08291; EC 2.7.11.16]
  dnajc6 (101486376): putative tyrosine-protein phosphatase auxilin isoform X1 [K09526]
  capza2 (101465284): F-actin-capping protein subunit alpha-2 [K10364]
  capza1b (101470041): F-actin-capping protein subunit alpha-1 [K10364]
  capza1a (101472709): F-actin-capping protein subunit alpha-1 [K10364]
  capzb (101470776): F-actin-capping protein subunit beta isoform X1 [K10365]
  101464413: kinesin heavy chain [K10396; EC 5.6.1.3]
  101470268: LOW QUALITY PROTEIN: kinesin-1 heavy chain [K10396; EC 5.6.1.3]
  kif5ab (101474744): kinesin heavy chain isoform X1 [K10396; EC 5.6.1.3]
  101483513: kinesin heavy chain [K10396; EC 5.6.1.3]
  kif5aa (101484518): kinesin heavy chain [K10396; EC 5.6.1.3]
  101487918: kinesin-1 heavy chain [K10396; EC 5.6.1.3]
  nedd4a (101487985): E3 ubiquitin-protein ligase NEDD4 isoform X1 [K10591; EC 2.3.2.26]
  sh3gl1b (101465857): endophilin-A2 isoform X1 [K11247]
  sh3gl3a (101467334): endophilin-A3 isoform X1 [K11247]
  101477894: endophilin-A2 isoform X1 [K11247]
  sh3gl2a (101482997): endophilin-A1 isoform X3 [K11247]
  101486400: endophilin-A1 [K11247]
  sh3glb1a (101480068): endophilin-B1 [K11248]
  ap2a1 (101468381): AP-2 complex subunit alpha-2 isoform X1 [K11824]
  101484185: AP-2 complex subunit alpha-2 [K11824]
  ap2b1 (101486723): AP-1 complex subunit beta-1 isoform X1 [K11825]
  ap2m1 (101468754): AP-2 complex subunit mu isoform X1 [K11826]
  ap2s1 (101470963): AP-2 complex subunit sigma isoform X1 [K11827]
  usp8 (101465134): ubiquitin carboxyl-terminal hydrolase 8 [K11839; EC 3.4.19.12]
  101463845: STAM-binding protein-like A [K11866; EC 3.4.19.12]
  rnf41 (101486347): E3 ubiquitin-protein ligase NRDP1 [K11981; EC 2.3.2.27]
  101466364: LOW QUALITY PROTEIN: hepatocyte growth factor-regulated tyrosine kinase substrate [K12182]
  hgs (101468021): hepatocyte growth factor-regulated tyrosine kinase substrate [K12182]
  tsg101a (101474615): tumor susceptibility gene 101 protein [K12183]
  vps28 (101465446): vacuolar protein sorting-associated protein 28 homolog [K12184]
  vps37a (101478615): vacuolar protein sorting-associated protein 37A [K12185]
  101484148: vacuolar protein sorting-associated protein 37D isoform X1 [K12185]
  vps37c (101484491): vacuolar protein sorting-associated protein 37C [K12185]
  vps37ba (101485957): vacuolar protein sorting-associated protein 37B [K12185]
  vps37d (101486403): vacuolar protein sorting-associated protein 37D [K12185]
  mvb12a (101465218): multivesicular body subunit 12A isoform X1 [K12186]
  mvb12bb (101480843): multivesicular body subunit 12B [K12186]
  mvb12ba (101485716): multivesicular body subunit 12B [K12186]
  112435130: multivesicular body subunit 12B-like [K12186]
  snf8 (101476491): vacuolar-sorting protein SNF8 [K12188]
  snf8 (143419898): ESCRT-II complex subunit VPS22 [K12188]
  vps25 (101481762): vacuolar protein-sorting-associated protein 25 [K12189]
  vps36 (101475143): vacuolar protein-sorting-associated protein 36 [K12190]
  chmp2a (101479948): charged multivesicular body protein 2a [K12191]
  chmp2ba (101486518): charged multivesicular body protein 2b [K12192]
  chmp3 (101468137): charged multivesicular body protein 3 isoform X1 [K12193]
  101468919: charged multivesicular body protein 4b [K12194]
  101480787: charged multivesicular body protein 4b [K12194]
  chmp4ba (101481733): charged multivesicular body protein 4b [K12194]
  101480991: charged multivesicular body protein 6 [K12195]
  chmp6b (101486168): charged multivesicular body protein 6 [K12195]
  vps4b (101468536): vacuolar protein sorting-associated protein 4B isoform X1 [K12196]
  vps4a (101470270): vacuolar protein sorting-associated protein 4A [K12196]
  101481666: vacuolar protein sorting-associated protein 4B [K12196]
  chmp1a (101468624): charged multivesicular body protein 1a [K12197]
  chmp1b (101476317): charged multivesicular body protein 1b [K12197]
  101483318: charged multivesicular body protein 1b-1 [K12197]
  chmp5a (101475708): charged multivesicular body protein 5 [K12198]
  chmp5b (101485255): charged multivesicular body protein 5 [K12198]
  112429947: charged multivesicular body protein 5-like [K12198]
  vta1 (101487964): vacuolar protein sorting-associated protein VTA1 homolog isoform X1 [K12199]
  pdcd6ip (101466023): programmed cell death 6-interacting protein isoform X1 [K12200]
  101470158: EH domain-containing protein 2 [K12469]
  ehd2b (101476348): EH domain-containing protein 2 isoform X1 [K12469]
  sh3kbp1 (101486118): SH3 domain-containing kinase-binding protein 1 isoform X1 [K12470]
  epn3a (101463751): epsin-3 isoform X3 [K12471]
  epn3b (101478063): epsin-3 [K12471]
  101478652: epsin-1 isoform X1 [K12471]
  epn2 (101485005): epsin-2 isoform X1 [K12471]
  epn1a (101486599): epsin-1 isoform X1 [K12471]
  eps15l1b (101467906): epidermal growth factor receptor substrate 15-like 1 isoform X1 [K12472]
  101470953: uncharacterized protein LOC101470953 [K12472]
  eps15l1a (101472106): epidermal growth factor receptor substrate 15-like 1 isoform X1 [K12472]
  eps15 (101475272): epidermal growth factor receptor substrate 15 isoform X1 [K12472]
  ldlrb (101464283): low-density lipoprotein receptor [K12473]
  ldlra (101484625): low-density lipoprotein receptor [K12473]
  106675973: low-density lipoprotein receptor 1 isoform X2 [K12473]
  si:dkey-71h2.2 (101475494): low density lipoprotein receptor adapter protein 1 isoform X1 [K12474]
  si:dkey-19b23.8 (101477877): uncharacterized protein LOC101477877 [K12474]
  ldlrap1b (101479292): low density lipoprotein receptor adapter protein 1 isoform X1 [K12474]
  ldlrap1a (101481197): low density lipoprotein receptor adapter protein 1-A [K12474]
  dab2 (101487828): disabled homolog 2 isoform X1 [K12475]
  ehd3 (101483142): EH domain-containing protein 3 [K12476]
  101474136: EH domain-containing protein 4 [K12477]
  ehd4 (112431448): EH domain-containing protein 4-like [K12477]
  eea1 (101467934): early endosome antigen 1 isoform X1 [K12478]
  vps45 (101470804): vacuolar protein sorting-associated protein 45 [K12479]
  rabep1 (101485627): rab GTPase-binding effector protein 1 isoform X1 [K12480]
  rbsn (101481902): rabenosyn-5 [K12481]
  rufy1 (101470260): RUN and FYVE domain-containing protein 1 [K12482]
  rufy2 (101477784): RUN and FYVE domain-containing protein 2 isoform X3 [K12482]
  ehd1a (101482200): EH domain-containing protein 1 [K12483]
  rab11fip1a (101463597): rab11 family-interacting protein 1 isoform X1 [K12484]
  rab11fip1b (101465789): rab11 family-interacting protein 1 [K12484]
  rab11fip2 (101471492): rab11 family-interacting protein 2 [K12484]
  rab11fip5b (101471738): rab11 family-interacting protein 1 isoform X1 [K12484]
  rab11fip5a (101484701): serine-rich adhesin for platelets isoform X1 [K12484]
  rab11fip3 (101470842): rab11 family-interacting protein 3 isoform X1 [K12485]
  rab11fip4a (101482668): rab11 family-interacting protein 4A isoform X1 [K12485]
  rab11fip4b (101487135): rab11 family-interacting protein 4 isoform X1 [K12485]
  smap1 (101475774): stromal membrane-associated protein 1 [K12486]
  101483689: stromal membrane-associated protein 1 isoform X1 [K12486]
  smap2 (101487151): stromal membrane-associated protein 2 isoform X1 [K12486]
  git2a (101481607): ARF GTPase-activating protein GIT2 isoform X3 [K12487]
  git2b (101484160): ARF GTPase-activating protein GIT2 isoform X1 [K12487]
  asap1b (101472436): arf-GAP with SH3 domain, ANK repeat and PH domain-containing protein 1 isoform X1 [K12488]
  asap2a (101473165): arf-GAP with SH3 domain, ANK repeat and PH domain-containing protein 2 isoform X1 [K12488]
  asap3 (101475010): arf-GAP with SH3 domain, ANK repeat and PH domain-containing protein 3 [K12488]
  asap2b (101477498): arf-GAP with SH3 domain, ANK repeat and PH domain-containing protein 2 [K12488]
  unm_sa1614 (101486862): arf-GAP with SH3 domain, ANK repeat and PH domain-containing protein 2 isoform X1 [K12488]
  101467505: arf-GAP with coiled-coil, ANK repeat and PH domain-containing protein 3 isoform X3 [K12489]
  zgc:162872 (101467947): arf-GAP with coiled-coil, ANK repeat and PH domain-containing protein 2 [K12489]
  acap1 (101470164): arf-GAP with coiled-coil, ANK repeat and PH domain-containing protein 1 [K12489]
  acap2 (101481091): arf-GAP with coiled-coil, ANK repeat and PH domain-containing protein 2 [K12489]
  101487998: arf-GAP with coiled-coil, ANK repeat and PH domain-containing protein 3 isoform X1 [K12489]
  arap3 (101467418): arf-GAP with Rho-GAP domain, ANK repeat and PH domain-containing protein 3 isoform X1 [K12490]
  agap3 (101466495): arf-GAP with GTPase, ANK repeat and PH domain-containing protein 3 isoform X1 [K12491]
  agap1 (101478076): arf-GAP with GTPase, ANK repeat and PH domain-containing protein 1 isoform X1 [K12491]
  arfgap1 (101467157): ADP-ribosylation factor GTPase-activating protein 1 isoform X1 [K12492]
  arfgap2 (101471843): ADP-ribosylation factor GTPase-activating protein 2 isoform X1 [K12493]
  arfgap3 (101472528): ADP-ribosylation factor GTPase-activating protein 3 [K12493]
  psd2 (101468236): PH and SEC7 domain-containing protein 2 isoform X1 [K12494]
  101469209: PH and SEC7 domain-containing protein 1 isoform X1 [K12494]
  psda (101474123): serine/arginine repetitive matrix protein 2 isoform X1 [K12494]
  101486561: uncharacterized protein LOC101486561 isoform X1 [K12494]
  101464467: IQ motif and SEC7 domain-containing protein 1 isoform X1 [K12495]
  101467973: IQ motif and SEC7 domain-containing protein 1 isoform X1 [K12495]
  iqsec2b (101470197): IQ motif and SEC7 domain-containing protein 1 [K12495]
  iqsec3a (101481625): IQ motif and SEC7 domain-containing protein 3 isoform X1 [K12495]
  iqsec3b (101484056): IQ motif and SEC7 domain-containing protein 3 isoform X1 [K12495]
  iqsec1b (101485759): IQ motif and SEC7 domain-containing protein 1 isoform X1 [K12495]
  bin1b (101463968): myc box-dependent-interacting protein 1 isoform X1 [K12562]
  bin1a (101472947): myc box-dependent-interacting protein 1 isoform X1 [K12562]
  amph (101485160): amphiphysin isoform X6 [K12562]
  cav4b (101465229): caveolin-2-like [K12958]
  cav2 (101466353): caveolin-2 [K12958]
  101469442: caveolin-2-like [K12958]
  cav4a (101475329): caveolin-2 [K12958]
  cav3 (101484108): caveolin-3 [K12959]
  nedd4l (101477833): E3 ubiquitin-protein ligase NEDD4-like isoform X1 [K13305; EC 2.3.2.26]
  folr (101484157): folate receptor [K13649]
  pip5kl1 (101483312): phosphatidylinositol 4-phosphate 5-kinase-like protein 1 [K13712; EC 2.7.1.68]
  chmp7 (101469240): charged multivesicular body protein 7 [K15053]
  actr2b (101465187): actin-related protein 2 [K17260]
  zgc:101810 (101481337): actin-related protein 2-A [K17260]
  agap2 (101466069): arf-GAP with GTPase, ANK repeat and PH domain-containing protein 2 isoform X1 [K17848]
  101475024: arf-GAP with GTPase, ANK repeat and PH domain-containing protein 1 isoform X2 [K17848]
  snx1a (101466512): sorting nexin-1 isoform X1 [K17917]
  snx2 (101469100): sorting nexin-2 isoform X1 [K17917]
  snx1 (101478515): sorting nexin-1 [K17917]
  snx12 (101472820): sorting nexin-12 isoform X1 [K17918]
  snx3 (101482494): sorting nexin-3 [K17918]
  snx4 (101472147): sorting nexin-4 isoform X1 [K17919]
  101487241: sorting nexin-4 isoform X1 [K17919]
  snx6 (101464079): sorting nexin-6 [K17920]
  si:dkey-28n18.9 (101465143): sorting nexin-6 [K17920]
  snx5 (101465293): sorting nexin-5 [K17920]
  arap1 (101481967): arf-GAP with Rho-GAP domain, ANK repeat and PH domain-containing protein 1 isoform X1 [K18439]
  101483102: arf-GAP with Rho-GAP domain, ANK repeat and PH domain-containing protein 1 [K18439]
  112433635: arf-GAP with Rho-GAP domain, ANK repeat and PH domain-containing protein 3-like [K18439]
  arap2 (101482555): arf-GAP with Rho-GAP domain, ANK repeat and PH domain-containing protein 2 isoform X1 [K18440]
  cyth1a (101468222): cytohesin-1 isoform X1 [K18441]
  101475579: cytohesin-3 [K18441]
  cyth1b (101480312): cytohesin-1 isoform X1 [K18441]
  cyth2 (101482068): cytohesin-2 [K18441]
  cyth3 (101483598): cytohesin-3 [K18441]
  cyth3b (101486233): cytohesin-3 [K18441]
  cyth4b (101487734): cytohesin-4 [K18441]
  arfgef1 (101470090): brefeldin A-inhibited guanine nucleotide-exchange protein 1 isoform X2 [K18442]
  arfgef2 (101474353): brefeldin A-inhibited guanine nucleotide-exchange protein 2 [K18442]
  gbf1 (101473800): Golgi-specific brefeldin A-resistance guanine nucleotide exchange factor 1 isoform X1 [K18443]
  wash1 (101485180): WASH complex subunit 1 [K18461]
  washc2c (101484783): WASH complex subunit 2 isoform X1 [K18462]
  washc3 (101475429): WASH complex subunit 3 [K18463]
  washc5 (101479393): WASH complex subunit 5 [K18464]
  washc4 (101468947): WASH complex subunit 4 [K18465]
  vps26a (101464441): vacuolar protein sorting-associated protein 26A [K18466]
  vps26bl (101482660): vacuolar protein sorting-associated protein 26B-like [K18466]
  vps26b (101483701): vacuolar protein sorting-associated protein 26B [K18466]
  vps29 (101467493): vacuolar protein sorting-associated protein 29 isoform X1 [K18467]
  vps35 (101475855): vacuolar protein sorting-associated protein 35 [K18468]
  vps35 (143420352): vacuolar protein sorting-associated protein 35 [K18468]
  101467416: actin-related protein 3 [K18584]
  101475383: actin-related protein 3 [K18584]
  actr3b (101476876): actin-related protein 3B isoform X1 [K18584]
  prkcz (101487335): protein kinase C zeta type isoform X1 [K18952; EC 2.7.11.13]
  sparta (101472541): spartin [K19366]
  spartb (101480805): spartin [K19366]
  spg21 (101481824): maspardin [K19367]
  zfyve27 (101473858): protrudin [K19368]
  wipf3 (101472218): WAS/WASL-interacting protein family member 3 isoform X1 [K19475]
  wipf2a (101472770): WAS/WASL-interacting protein family member 2 [K19475]
  wipf2b (101472845): LOW QUALITY PROTEIN: WAS/WASL-interacting protein family member 2 [K19475]
  wipf1b (101474587): WAS/WASL-interacting protein family member 1 [K19475]
  ist1 (101465234): vacuolar protein sorting-associated protein IST1 [K19476]
  101468191: endophilin-B2 isoform X1 [K21269]
  sh3glb2b (101474997): endophilin-B2 isoform X1 [K21269]
  101475988: endophilin-B1 isoform X1 [K21269]
  112435068: endophilin-B2-like [K21269]
  cblb (101484242): E3 ubiquitin-protein ligase CBL-B isoform X2 [K22517; EC 2.3.2.27]
  cblc (101486978): E3 ubiquitin-protein ligase CBL isoform X1 [K22518; EC 2.3.2.27]
  dnm2a (101473937): dynamin-2 isoform X1 [K23484; EC 3.6.5.5]
  dnm2b (101484724): dynamin-2 isoform X1 [K23484; EC 3.6.5.5]
  101485832: mothers against decapentaplegic homolog 3 [K23605]
  smad3b (101486706): mothers against decapentaplegic homolog 3 [K23605]
  si:dkey-197j19.6 (101466950): neural Wiskott-Aldrich syndrome protein isoform X1 [K23612]
  wasla (101477761): neural Wiskott-Aldrich syndrome protein isoform X1 [K23612]
  waslb (101478754): LOW QUALITY PROTEIN: neural Wiskott-Aldrich syndrome protein [K23612]
  chmp4c (101475424): charged multivesicular body protein 4c [K24782]

Name of this pathway: Endocytosis - Maylandia zebra (zebra mbuna)
KEGG pathway mze04144
Class: Cellular Processes > Transport and catabolism
